Carbon fixation pathways in prokaryotes - Proteus vulgaris
KEGG pathway pvg00720
Organism: Proteus vulgaris (Prokaryotes > Bacteria > Enterobacteria > Proteus)
Derived from the reference map by orthology, which does not show that the pathway is active here.
Class: Metabolism > Energy metabolism

## Phosphate acetyltransferase-acetate kinase pathway, acetyl-CoA => acetate (module M00579, complete in this genome)
(1) Acetyl-CoA <=> Acetyl phosphate. Acetyl-CoA + Orthophosphate <=> CoA + Acetyl phosphate (R00230, EC 2.3.1.8). Catalysed by phosphate acetyltransferase: CRN77_10040; putative phosphotransacetylase: CRN77_06075.
(2) Acetyl phosphate <=> Acetate. ATP + Acetate <=> ADP + Acetyl phosphate (R00315, EC 2.7.2.1). Catalysed by acetate kinase: CRN77_10045.

## Reductive citrate cycle (Arnon-Buchanan cycle) (module M00173, partly present)
(1) Acetyl-CoA => Pyruvate. Reaction R01196 or R10866. No gene is listed for this step.
(2) Pyruvate => Phosphoenolpyruvate. ATP + Pyruvate + H2O <=> AMP + Phosphoenolpyruvate + Orthophosphate (R00199, EC 2.7.9.2). Catalysed by pyruvate, water dikinase: CRN77_13835.
(3) Phosphoenolpyruvate => Oxaloacetate. Orthophosphate + Oxaloacetate <=> H2O + Phosphoenolpyruvate + CO2 (R00345, EC 4.1.1.31). Catalysed by phosphoenolpyruvate carboxylase: CRN77_03575.
(4) Oxaloacetate => (S)-Malate. (S)-Malate + NAD+ <=> Oxaloacetate + NADH + H+ (R00342, EC 1.1.1.37). Catalysed by malate dehydrogenase: CRN77_02670.
(5) (S)-Malate <=> Fumarate. (S)-Malate <=> Fumarate + H2O (R01082, EC 4.2.1.2). Catalysed by fumarate hydratase, class II: fumC (CRN77_13210).
(6) Fumarate <=> Succinate. Quinone + Succinate <=> Hydroquinone + Fumarate (R02164, EC 1.3.5.1). Catalysed by succinate dehydrogenase flavoprotein subunit: CRN77_17080; succinate dehydrogenase iron-sulfur subunit: sdhB (CRN77_17075); succinate dehydrogenase cytochrome b subunit: CRN77_17090; succinate dehydrogenase membrane anchor subunit: sdhD (CRN77_17085); succinate dehydrogenase flavoprotein subunit: CRN77_01850; succinate dehydrogenase iron-sulfur subunit: CRN77_01855; succinate dehydrogenase subunit C: CRN77_01860; succinate dehydrogenase subunit D: CRN77_01865.
(7) Succinate => Succinyl-CoA. ATP + Succinate + CoA <=> ADP + Orthophosphate + Succinyl-CoA (R00405, EC 6.2.1.5). Catalysed by succinyl-CoA synthetase alpha subunit: CRN77_17055; succinyl-CoA synthetase beta subunit: CRN77_17060.
(8) Succinyl-CoA => 2-Oxoglutarate. Reaction R01197. No gene is listed for this step.
(9) 2-Oxoglutarate => Isocitrate. Isocitrate + NADP+ <=> 2-Oxoglutarate + CO2 + NADPH + H+ (R00267, EC 1.1.1.42). Catalysed by isocitrate dehydrogenase: CRN77_14730.
(10) Isocitrate => cis-Aconitate. Isocitrate <=> cis-Aconitate + H2O (R01900, EC 4.2.1.3). Catalysed by aconitate hydratase: acnA (CRN77_13335); aconitate hydratase 2 / 2-methylisocitrate dehydratase: acnB (CRN77_08880).
(11) cis-Aconitate => Citrate. Citrate <=> cis-Aconitate + H2O (R01325, EC 4.2.1.3). Catalysed by aconitate hydratase: acnA; aconitate hydratase 2 / 2-methylisocitrate dehydratase: acnB.
(12) Citrate => (3S)-Citryl-CoA. Reaction R01322. No gene is listed for this step.
(13) (3S)-Citryl-CoA => Oxaloacetate + Acetyl-CoA. Reaction R00354. No gene is listed for this step.

## Further reactions
* Acetyl-CoA => Malonyl-CoA. ATP + Acetyl-CoA + HCO3- <=> ADP + Orthophosphate + Malonyl-CoA (R00742, EC 6.4.1.2). Catalysed by acetyl-CoA carboxylase, biotin carboxylase subunit: accC (CRN77_01610); acetyl-CoA carboxylase carboxyl transferase subunit alpha: CRN77_12905, CRN77_07655; acetyl-CoA carboxylase carboxyl transferase subunit beta: CRN77_09965; acetyl-CoA carboxylase biotin carboxyl carrier protein: accB (CRN77_01605).
* CO2 => Formate. CO2 + Hydrogen <=> Formate (R12754, EC 1.17.98.5). Catalysed by formate dehydrogenase (hydrogenase) / hydrogen-dependent carbon dioxide reductase: CRN77_01915, CRN77_04680.
* Formate + Tetrahydrofolate => 10-Formyltetrahydrofolate. Tetrahydrofolate + Formate + ATP <=> ADP + Orthophosphate + 10-Formyltetrahydrofolate (R00943, EC 6.3.4.3). Catalysed by formate--tetrahydrofolate ligase: CRN77_16490.
* 10-Formyltetrahydrofolate => 5,10-Methenyltetrahydrofolate. 5,10-Methenyltetrahydrofolate + H2O <=> 10-Formyltetrahydrofolate + H+ (R01655, EC 3.5.4.9). Catalysed by methylenetetrahydrofolate dehydrogenase (NADP+) / methenyltetrahydrofolate cyclohydrolase: CRN77_08210.
* 5,10-Methenyltetrahydrofolate => 5,10-Methylenetetrahydrofolate. 5,10-Methylenetetrahydrofolate + NADP+ <=> 5,10-Methenyltetrahydrofolate + NADPH (R01220, EC 1.5.1.5). Catalysed by methylenetetrahydrofolate dehydrogenase (NADP+) / methenyltetrahydrofolate cyclohydrolase: CRN77_08210.
* 5,10-Methylenetetrahydrofolate => 5-Methyltetrahydrofolate. 5-Methyltetrahydrofolate + NAD+ <=> 5,10-Methylenetetrahydrofolate + NADH + H+ (R07168, EC 1.5.1.54). Catalysed by methylenetetrahydrofolate reductase (NADH): metF (CRN77_05020).
* Acetate => Acetyl-CoA. ATP + Acetate + CoA <=> AMP + Diphosphate + Acetyl-CoA (R00235, EC 6.2.1.1). Catalysed by acetyl-CoA synthetase: acs (CRN77_04440).

## Modules complete in this genome
* Phosphate acetyltransferase-acetate kinase pathway, acetyl-CoA => acetate (M00579)
